Organism: Trematosphaeria pertusa. Proteins placed by automatic annotation (unreviewed entries).

Other members. Genes: BU26DRAFT_230736 (A0A6A6ITJ7)

Pathway: ergot alkaloid biosynthesis (alkaloid biosynthesis) in Trematosphaeria pertusa.
